# Protein export - Mesomycoplasma ovipneumoniae
KEGG pathway moe03060
Organism: Mesomycoplasma ovipneumoniae (Prokaryotes > Bacteria > Mycoplasmatota > Mesomycoplasma)
Genes are placed on KEGG's reference pathway by orthology. The organism may not use every step.
Only part of this genome's gene assignments is listed here.
Class: Genetic Information Processing > Folding, sorting and degradation

Genes
  secA (NCTC10151_00300): preprotein translocase subunit SecA [K03070; EC 7.4.2.8]
  secY (NCTC10151_00692): preprotein translocase subunit SecY [K03076]
  sipS (NCTC10151_00119): signal peptidase I [K03100; EC 3.4.21.89]
  lspA (NCTC10151_00776): signal peptidase II [K03101; EC 3.4.23.36]
  ffh (NCTC10151_00753): signal recognition particle subunit SRP54 [K03106; EC 3.6.5.4]
  ftsY (NCTC10151_00023): fused signal recognition particle receptor [K03110]
  NCTC10151_00845: putative inner membrane protein translocase component YidC [K03217]
  secDF (NCTC10151_00139): SecD/SecF fusion protein [K12257]
